Target: Flna
Organism: Mus musculus (translated from human by orthology)
Identifier: B7FAU9

Regulation collected from pathway and interaction resources:
- Pak1 activates Flna [Adhesome, HPRD, KEGG, PhosphoNetworks, PhosphoSite, REACH, SIGNOR, SPIKE, Sparser, Wang, iPTMnet, phosphoELM; PMID 12198493, 15024089, 18088087, 18201775, 18598695, 23246867, 24278701, 25472536, 26009991, 30568657]
- Cdk1 (Cyclin-dependent kinase 1) acts on Flna [HPRD, Kinexus, NetworKIN, PhosphoSite, RLIMS-P, Sparser, iPTMnet, phosphoELM; PMID 17408621, 17570479, 18669648, 25445790]
- Fblim1 (Filamin-binding LIM protein 1) activates Flna [Adhesome, BioGRID, HINT, HPRD, Lit-BM-17, SIGNOR, Wang; PMID 12679033, 24165133, 18829455, 33961781]
- Prkaca (cAMP-dependent protein kinase catalytic subunit alpha) activates Flna [Adhesome, CA1, Cui2007, HPRD, Kinexus, PhosphoSite, SIGNOR, Wang, iPTMnet, phosphoELM; PMID 15228085, 207708, 15024089, 17564427]
- Prkca activates Flna [Adhesome, HPRD, Sparser, Wang; PMID 12704190, 21807941, 24309511, 30348826]
- Asb2 (Ankyrin repeat and SOCS box protein 2) inhibits Flna [BioGRID, HINT, SIGNOR; PMID 21750192, 24052262, 18799729]
- Map3k3 (Mitogen-activated protein kinase kinase kinase 3) acts on Flna [Lit-BM-17, PhosphoPoint, SPIKE; PMID 14743216, 25241761, 17145710]
- Mapk14 (Mitogen-activated protein kinase 14) acts on Flna [HPRD, NetworKIN, PhosphoPoint, SPIKE; PMID 11390380, 17570479, 20936779]
- Ppp3ca (Protein phosphatase 3 catalytic subunit alpha) inhibits Flna [DEPOD, ELM, Kinexus, SIGNOR; PMID 16442073, 32645368, 15024089]
- Rps6ka3 (Ribosomal protein S6 kinase alpha-3) acts on Flna [HPRD, NetworKIN, PhosphoPoint, PhosphoSite, phosphoELM; PMID 12198493, 15024089, 17570479]
- Stk38l (Serine/threonine-protein kinase 38-like) activates Flna [REACH, SIGNOR, Sparser; PMID 30568657, 33330471, 34207234]
- Akt1 (RAC-alpha serine/threonine-protein kinase) activates Flna [Adhesome, NetworKIN, PhosphoSite, Wang, iPTMnet; PMID 15461588, 17570479]
- Fyn (Tyrosine-protein kinase Fyn) acts on Flna [Adhesome, DOMINO, NetworKIN, SPIKE; PMID 17474147, 17570479]
- Ikbkb acts on Flna [PhosphoPoint, SPIKE; PMID 14743216, 17145710]
- Map3k1 acts on Flna [PhosphoPoint, SPIKE; PMID 14743216, 17145710]
- Map3k7 (Mitogen-activated protein kinase kinase kinase 7) acts on Flna [PhosphoPoint, PhosphoSite, SPIKE; PMID 14743216, 17145710]
- Prkacb (cAMP-dependent protein kinase catalytic subunit beta) acts on Flna [NetworKIN, SPIKE; PMID 17570479, 15225631]
- Ripk3 (Receptor-interacting serine/threonine-protein kinase 3) acts on Flna [PhosphoPoint, SPIKE; PMID 14743216, 17145710]
- Ror2 (Tyrosine-protein kinase transmembrane receptor ROR2) activates Flna [SIGNOR, SPIKE; PMID 18667433, 20359892]
- Rps6ka1 activates Flna [HPRD, Kinexus, PhosphoPoint, PhosphoSite, SIGNOR, iPTMnet, phosphoELM; PMID 12198493, 15024089]
- Rps6ka2 (Ribosomal protein S6 kinase alpha-2) acts on Flna [HPRD, PhosphoPoint, PhosphoSite, phosphoELM; PMID 12198493, 15024089]
- Atm (Serine-protein kinase ATM) acts on Flna [SPIKE; PMID 17525332]
- Camk2a (Calcium/calmodulin-dependent protein kinase type II subunit alpha) acts on Flna [HPRD, KEGG, Kinexus, PhosphoPoint, PhosphoSite, iPTMnet, phosphoELM; PMID 11290523]
- Camk2b acts on Flna [PhosphoPoint, PhosphoSite; PMID 11290523]
- Camk2g (Calcium/calmodulin-dependent protein kinase type II subunit gamma) acts on Flna [HPRD, HPRD-phos, PhosphoPoint, PhosphoSite, SIGNOR, iPTMnet, phosphoELM; PMID 11290523]
- Capn1 (Calpain-1 catalytic subunit) inhibits Flna [Adhesome, Wang; PMID 14506720]
- Map2k4 (Dual specificity mitogen-activated protein kinase kinase 4) acts on Flna [HPRD, KEGG, PhosphoPoint, Wang; PMID 9006895]
- Mas1 (Proto-oncogene Mas) activates Flna [SIGNOR; PMID 26460884]
- Ppp3cb (Serine/threonine-protein phosphatase 2B catalytic subunit beta isoform) inhibits Flna [DEPOD, SIGNOR; PMID 16442073]
- Ppp3cc inhibits Flna [DEPOD, SIGNOR; PMID 16442073]
- Ppp3r1 (Calcineurin subunit B type 1) acts on Flna [SIGNOR; PMID 16442073]
- Trio (Triple functional domain protein) acts on Flna [Adhesome, HPRD, Lit-BM-17, PhosphoPoint, Wang; PMID 11146652]
- Signalling regulators without a cited paper, each inhibits Flna: Capn2 [Wang]
- Signalling regulators without a cited paper, each acts on Flna: Cdk4, Cdk6 [PhosphoSite]; Rps6ka4, Rps6ka5, Rps6ka6, Rskr [HPRD, PhosphoSite, phosphoELM]
- Signalling regulators without a cited paper, each activates Flna: Prkcd, Prkce, Prkcq, Prkd1 [Wang]
- Sp1 induces transcription of Flna [ExTRI, NTNU.Curated, ReMap, DoRothEA confidence D; PMID 12324467, 16797880]
- Srebf1 (Sterol regulatory element-binding protein 1) induces transcription of Flna [NTNU.Curated; PMID 19292868]
- Binding partners, no direction known: Abl1 [Adhesome, DOMINO, SPIKE; PMID 17474147]; Actb [Adhesome, Wang; PMID 325564]; Apc [SPIKE; PMID 20936779]; Ar [CancerCellMap, Cui2007, DIP, HINT, HPRD, Lit-BM-17, NetPath, SPIKE, Wang; PMID 12682292, 11043577, 16713569]; Arhgap24 [Adhesome, DIP, HINT, HPRD, IntAct, Lit-BM-17, SPIKE; PMID 16862148, 21926999, 17145710]; Arrb1 [HPRD, SPIKE; PMID 16611986]; Arrb2 [HPRD, SPIKE; PMID 16611986]; Brca1 [SPIKE; PMID 16713569, 20305393, 22051193]; Brca2 [HPRD, Lit-BM-17, SPIKE; PMID 11602572]; Cav1 [Adhesome, HPRD, Wang; PMID 10637311]; Ccnb2 [IntAct, Lit-BM-17, SPIKE; PMID 17408621]; Ceacam1 [Adhesome, HPRD, Wang; PMID 16291724]; Ceacam2 [Adhesome, HPRD, Wang; PMID 16291724]; Cfl1 [BioGRID, HINT; PMID 25451933, 26496610]; Cftr [HINT, InnateDB; PMID 17235394, 20351101, 29924966]; Crk [Adhesome, DOMINO, Lit-BM-17, SPIKE; PMID 17474147, 25241761]; Flna [HINT, NetPath; PMID 16293600, 16455489, 17690686, 18829455, 19137608, 19773341, 19923718, 20351101, 21821884, 10617615]; Flnb [HPRD, Lit-BM-17, SPIKE; PMID 12393796, 26496610, 17145710]; Gp1ba [BioGRID, HINT, HPRD, Lit-BM-17; PMID 11700320, 16293600, 25241761]; Grb2 [Adhesome, DOMINO, HINT, Lit-BM-17, SPIKE; PMID 17474147, 12577067, 21706016, 17145710]; Hsp90ab1 [HINT, IntAct, Lit-BM-17, SPIKE; PMID 16263121, 26496610, 25241761, 17145710]; Hspb7 [HINT, IntAct; PMID 33961781, 25416956, 32296183]; Inppl1 [Adhesome, Wang; PMID 15557176]; Itga2b [DIP, HINT, IntAct, Wang; PMID 25849143, 36867840]; Itgb1 [Adhesome, HINT, HPRD, IntAct, Lit-BM-17, SPIKE, Wang; PMID 11781567, 11807098, 15225631, 17690686, 18177638, 9722563]; Itgb2 [HINT, Wang; PMID 18550856]; Itgb3 [Adhesome, DIP, HINT, IntAct, Wang; PMID 11807098, 25849143]; Itgb4 [Adhesome, SPIKE, Wang; PMID 15225631]; Itgb5 [Adhesome, HPRD, Wang; PMID 16355270]; Itgb6 [Adhesome, Wang; PMID 11807098]
- Binding partners, no direction known: Itgb7 [Adhesome, DIP, HINT, HPRD, IntAct, Lit-BM-17, SPIKE, Wang; PMID 11781567, 15225631, 17690686, 21926999, 16455489]; Kcnj2 [HPRD, SPIKE; PMID 12923176, 17145710]; Lmna [HPRD, Lit-BM-17; PMID 16248985, 22412018]; Nphp1 [HPRD, Lit-BM-17, SPIKE; PMID 12006559, 16713569]; Nrp1 [Adhesome, Lit-BM-17; PMID 24021649]; Pik3r1 [DOMINO, SPIKE; PMID 17474147]; Plcg1 [Adhesome, DOMINO, InnateDB, SPIKE; PMID 17474147]; Psen1 [HPRD, Lit-BM-17, SPIKE; PMID 9437013]; Psen2 [HPRD, Lit-BM-17, SPIKE; PMID 9437013]; Ptpn12 [Adhesome, Wang; PMID 16973606]; Rac2 [Adhesome, HPRD, Wang; PMID 10051605, 11146652]; Rhoa [Adhesome, HPRD; PMID 10051605]; Rock1 [Adhesome, Wang; PMID 12589795]; Sh2b3 [HPRD, Lit-BM-17; PMID 11163396]; Smad3 [HPRD, SPIKE; PMID 15231748]; Svil [HINT, HPRD; PMID 20309963, 26496610]; Ttn [HPRD, SPIKE; PMID 16902413]; Vhl [HINT, HPRD, Lit-BM-17; PMID 12169691, 8674032]